# Cell wall organisation > cutin and suberin > export > suberin/cutin lipid exporter (DSO)

Organism: Salvia bowleyana
Source: MapMan bin assignment (PLAZA 5.0)

Genes assigned to this bin (3):
- SalBow2G1054
- SalBow5G0087
- SalBow2G0552

Identifier: 21.9.4.1
Parent bin: Cell wall organisation > cutin and suberin > export
